Organism: Trueperella bialowiezensis. Proteins placed by automatic annotation (unreviewed entries).

Other members. Genes: treZ (NCTC13354_00181, A0A448PC24)

Pathway: trehalose biosynthesis (glycan biosynthesis) in Trueperella bialowiezensis.
